MapMan bin: Protein biosynthesis > translation initiation > Pre-Initiation Complex (PIC) module > eIF2 Met-tRNA binding factor activity
Species: Sequoiadendron giganteum
Database: MapMan bin assignment (PLAZA 5.0)
Identifier: 17.4.1.2
Parent bin: Protein biosynthesis > translation initiation > Pre-Initiation Complex (PIC) module
Child terms with annotated genes: Protein biosynthesis > translation initiation > Pre-Initiation Complex (PIC) module > eIF2 Met-tRNA binding factor activity > eIF2 Met-tRNA binding factor complex (4); Protein biosynthesis > translation initiation > Pre-Initiation Complex (PIC) module > eIF2 Met-tRNA binding factor activity > eIF2-GTP hydrolysis activating factor (eIF5) (2); Protein biosynthesis > translation initiation > Pre-Initiation Complex (PIC) module > eIF2 Met-tRNA binding factor activity > eIF2-GDP recycling complex (eIF2B) (7); Protein biosynthesis > translation initiation > Pre-Initiation Complex (PIC) module > eIF2 Met-tRNA binding factor activity > eIF2-alpha kinase (GCN2) (1); Protein biosynthesis > translation initiation > Pre-Initiation Complex (PIC) module > eIF2 Met-tRNA binding factor activity > eIF2-alpha kinase co-activator (ILITHYIA/GCN1) (1); Protein biosynthesis > translation initiation > Pre-Initiation Complex (PIC) module > eIF2 Met-tRNA binding factor activity > eIF2-alpha kinase regulator (GCN20) (1)

Protein biosynthesis > translation initiation > Pre-Initiation Complex (PIC) module > eIF2 Met-tRNA binding factor activity > eIF2 Met-tRNA binding factor complex (4):
SEGI_03982, SEGI_24209, SEGI_25691, SEGI_04226

Protein biosynthesis > translation initiation > Pre-Initiation Complex (PIC) module > eIF2 Met-tRNA binding factor activity > eIF2-GTP hydrolysis activating factor (eIF5) (2):
SEGI_16143, SEGI_35994

Protein biosynthesis > translation initiation > Pre-Initiation Complex (PIC) module > eIF2 Met-tRNA binding factor activity > eIF2-GDP recycling complex (eIF2B) (7):
SEGI_02297, SEGI_03238, SEGI_16626, SEGI_21043, SEGI_24692, SEGI_30298, SEGI_36393

Protein biosynthesis > translation initiation > Pre-Initiation Complex (PIC) module > eIF2 Met-tRNA binding factor activity > eIF2-alpha kinase (GCN2) (1):
SEGI_08545

Protein biosynthesis > translation initiation > Pre-Initiation Complex (PIC) module > eIF2 Met-tRNA binding factor activity > eIF2-alpha kinase co-activator (ILITHYIA/GCN1) (1):
SEGI_35396

Protein biosynthesis > translation initiation > Pre-Initiation Complex (PIC) module > eIF2 Met-tRNA binding factor activity > eIF2-alpha kinase regulator (GCN20) (1):
SEGI_25059
